Organism: Mus musculus
EC: 6.1.1.3
Copies in the complex: 2

Function:
Catalyzes the attachment of threonine to tRNA(Thr) in a two-step reaction: threonine is first activated by ATP to form Thr-AMP and then transferred to the acceptor end of tRNA(Thr). Also edits incorrectly charged tRNA(Thr) via its editing domain.

Reactions catalysed:
Adenosine triphosphate + L-Threonine + tRNA(Thr) => Adenosine monophosphate + Pyrophosphate + L-Threonyl-tRNA(Thr)

Enzyme or complex: Threonine--tRNA ligase, mitochondrial (Tars2, UniProt Q3UQ84)